Gut microbiome atlas model msp_1215: Riboflavin metabolism
Organism: unclassified Porphyromonas (metagenomic species pangenome msp_1215)
8 reactions.
The model file names no subsystems; reactions are grouped by the subsystem or pathway that their identifiers have in BiGG, VMH, KEGG or MetaCyc, so a group may be only a fragment of its pathway.

- 3 H2O + GTP → PPi + Formate + H+ + 2,5-Diamino-6-(5'-phosphoribosylamino)-4-pyrimidineone in the cytosol. GTP 7,8-8,9-dihydrolase (pyrophosphate-forming) (EC 3.5.4.25), no gene assigned.
- H2O + 5-Amino-6--5-phosphoribitylaminouracil → Phosphate + H+ + 4--1-D-Ribitylamino-5-aminouracil in the cytosol. pyrimidine phosphatase (EC 3.1.3.-), no gene assigned.
- 4--1-D-Ribitylamino-5-aminouracil + 3-4-dihydroxy-2-butanone4-phosphate ⇌ 2 H2O + Phosphate + H+ + 6-7-Dimethyl-8--1-D-ribityllumazine in the cytosol. 6,7-Dimethyl-8-(1-D-ribityl)lumazine:6,7-dimethyl-8-(1-D-ribityl) (EC 2.5.1.9), no gene assigned.
- 2 6-7-Dimethyl-8--1-D-ribityllumazine → Riboflavin + 4--1-D-Ribitylamino-5-aminouracil in the cytosol. 6,7-Dimethyl-8-(1-D-ribityl)lumazine:6,7-dimethyl-8-(1-D-ribityl) (EC 2.5.1.9), no gene assigned.
- ATP + Riboflavin → ADP + FMN in the cytosol. ATP:riboflavin 5'-phosphotransferase (EC 2.7.1.26), no gene assigned.
- ATP + FMN → PPi + FAD in the cytosol. ATP:FMN adenylyltransferase (EC 2.7.7.2), no gene assigned.
- H2O + FMN → Phosphate + H+ + Riboflavin in the cytosol. Riboflavin-5-phosphate phosphohydrolase (acid optimum) (EC 3.1.3.2), no gene assigned.
- D-Ribulose5-phosphate → Formate + H+ + 3-4-dihydroxy-2-butanone4-phosphate in the cytosol. 3,4-Dihydroxy-2-butanone 4-phosphate synthase (EC 4.1.99.12), no gene assigned.